beta-Alanine metabolism - Psychrobacter cibarius
KEGG pathway pcia00410
Organism: Psychrobacter cibarius (Prokaryotes > Bacteria > other Gammaproteobacteria > Psychrobacter)
The steps and any description are KEGG's general ones. This genome's genes are matched to them by orthology.
Class: Metabolism > Metabolism of other amino acids

[Reactions]
- Propenoyl-CoA <=> 3-Hydroxypropionyl-CoA. 3-Hydroxypropionyl-CoA <=> Propenoyl-CoA + H2O (R03045, EC 4.2.1.17). Catalysed by 3-hydroxyacyl-CoA dehydrogenase / enoyl-CoA hydratase / 3-hydroxybutyryl-CoA epimerase: Q6344_08570; 3-hydroxyacyl-CoA dehydrogenase / enoyl-CoA hydratase / 3-hydroxybutyryl-CoA epimerase / enoyl-CoA isomerase: fadB (Q6344_13045).
- 3-Oxopropanoate => Acetyl-CoA. 3-Oxopropanoate + CoA + NAD+ <=> Acetyl-CoA + CO2 + NADH + H+ (R00705, EC 1.2.1.18, 1.2.1.27). Catalysed by malonate-semialdehyde dehydrogenase (acetylating) / methylmalonate-semialdehyde dehydrogenase: Q6344_07940.
- 3-Oxopropanoate => Acetyl-CoA. 3-Oxopropanoate + CoA + NADP+ <=> Acetyl-CoA + CO2 + NADPH + H+ (R00706, EC 1.2.1.18). Catalysed by malonate-semialdehyde dehydrogenase (acetylating) / methylmalonate-semialdehyde dehydrogenase: Q6344_07940.
- beta-Alanine <=> 3-Oxopropanoate. beta-Alanine + 2-Oxoglutarate <=> 3-Oxopropanoate + L-Glutamate (R00908, EC 2.6.1.19). Catalysed by 4-aminobutyrate aminotransferase / (S)-3-amino-2-methylpropionate transaminase / 5-aminovalerate transaminase: gabT (Q6344_08890).
- beta-Alanine => Pantothenate. ATP + (R)-Pantoate + beta-Alanine <=> AMP + Diphosphate + Pantothenate (R02473, EC 6.3.2.1). Catalysed by pantoate--beta-alanine ligase: panC (Q6344_00765).
- L-Aspartate => beta-Alanine. L-Aspartate <=> beta-Alanine + CO2 (R00489, EC 4.1.1.11). Catalysed by aspartate 1-decarboxylase: panD (Q6344_01090).
- 3-Aminopropanal => beta-Alanine. 3-Aminopropanal + NAD+ + H2O <=> beta-Alanine + NADH + H+ (R00904, EC 1.2.1.3). Catalysed by aldehyde dehydrogenase (NAD+): Q6344_07995.
- 4-Aminobutyraldehyde => 4-Aminobutanoate. 4-Aminobutyraldehyde + NAD+ + H2O <=> 4-Aminobutanoate + NADH + H+ (R02549, EC 1.2.1.3). Catalysed by aldehyde dehydrogenase (NAD+): Q6344_07995.
